Pathway: RNA polymerase - Uncinocarpus reesii
KEGG pathway ure03020
Organism: Uncinocarpus reesii (Eukaryotes > Fungi > Ascomycetes > Eurotiomycetes)
Genes are placed on KEGG's reference pathway by orthology. The organism may not use every step.
Class: Genetic Information Processing > Transcription

Genes
- UREG_02142: DNA-directed RNA polymerase II 138 kDa polypeptide [K03010; EC 2.7.7.6]
- UREG_02143: DNA-directed RNA polymerase II 138 kDa polypeptide [K03010; EC 2.7.7.6]
- UREG_07095: DNA-directed RNA polymerase II largest subunit [K03006; EC 2.7.7.6]
- UREG_06452: DNA-directed RNA polymerase II 45 kDa polypeptide [K03011]
- UREG_07793: DNA-directed RNA polymerase II 13.3 kDa polypeptide [K03008]
- UREG_01395: DNA-directed RNA polymerase II 16 kDa polypeptide [K03012]
- UREG_01562: DNA-directed RNA polymerase II 19 kDa polypeptide [K03015]
- UREG_00801: hypothetical protein [K03017]
- UREG_04098: DNA-directed RNA polymerase III 130 kDa polypeptide [K03021; EC 2.7.7.6]
- UREG_06114: DNA-directed RNA polymerase III largest subunit [K03018; EC 2.7.7.6]
- UREG_03060: hypothetical protein [K03020]
- UREG_01833: DNA-directed RNA polymerases I and III 40 kDa polypeptide [K03027]
- UREG_04087: hypothetical protein [K03023]
- UREG_04795: hypothetical protein [K03026]
- UREG_01691: hypothetical protein [K03025]
- UREG_01505: hypothetical protein [K03022]
- UREG_07556: DNA-directed RNA polymerases III 12.5 kDa polypeptide [K03019]
- UREG_01066: DNA-directed RNA polymerase I polypeptide 2 [K03002; EC 2.7.7.6]
- UREG_07206: similar to DNA-directed RNA polymerase I [K02999; EC 2.7.7.6]
- UREG_02123: hypothetical protein [K03004]
- UREG_04320: hypothetical protein [K03005]
- UREG_07175: DNA-directed RNA polymerases II 24 kDa polypeptide [K03013]
- UREG_00664: hypothetical protein [K03016]
